Selenocompound metabolism - Fervidobacterium thailandense
KEGG pathway fthl00450
Organism: Fervidobacterium thailandense (Prokaryotes > Bacteria > Thermotogota > Fervidobacterium)
Projected from a reference pathway through KEGG orthologs, so not all of it need apply to this organism.
Only part of this genome's gene assignments is listed here.
Class: Metabolism > Metabolism of other amino acids

[Reactions]
* L-Selenocysteine => L-Alanine + Hydrogen selenide. L-Selenocysteine + Reduced acceptor <=> Hydrogen selenide + L-Alanine + Acceptor (R03599, EC 4.4.1.16). Catalysed by cysteine desulfurase / selenocysteine lyase: U0O82_01790.
* L-Selenomethionine => Selenomethionyl-tRNA(Met). ATP + L-Selenomethionine + tRNA(Met) <=> AMP + Diphosphate + Selenomethionyl-tRNA(Met) (R04773, EC 6.1.1.10). Catalysed by methionyl-tRNA synthetase: metG (U0O82_06765).
